A KEGG organism pathway
Organism: Microbulbifer hydrolyticus (Prokaryotes > Bacteria > other Gammaproteobacteria > Microbulbifer)
Genes are placed on KEGG's reference pathway by orthology. The organism may not use every step.

## Reactions
- Sulfatide => Galactosylceramide. Sulfatide + H2O <=> Galactosylceramide + Sulfate (R04856, EC 3.1.6.1). Catalysed by arylsulfatase: GTQ55_06740, GTQ55_06750, GTQ55_12085.
- Lactosylceramide => Glucosylceramide. Lactosylceramide + H2O <=> Glucosylceramide + D-Galactose (R03355, EC 3.2.1.23). Catalysed by beta-galactosidase: GTQ55_16360.
- Gangliotriaosylceramide-II3 sulfate => Lactosylceramide sulfate. Gangliotriaosylceramide-II3 sulfate + H2O <=> Lactosylceramide sulfate + N-Acetyl-D-galactosamine (R12963, EC 3.2.1.52). Catalysed by hexosaminidase: GTQ55_12555.
- Globoside => alpha-D-Galactosyl-(1->4)-beta-D-galactosyl-(1->4)-beta-D-glucosyl-(1<->1)-ceramide. alpha-D-Galactosyl-(1->4)-beta-D-galactosyl-(1->4)-beta-D-glucosyl-(1<->1)-ceramide + N-Acetyl-D-galactosamine <=> Globoside + H2O (R04184, EC 3.2.1.52). Catalysed by hexosaminidase: GTQ55_12555.
- N-Acetyl-D-galactosaminyl-(N-acetylneuraminyl)-D-galactosyl-D-glucosylceramide => GM3. N-Acetyl-D-galactosaminyl-(N-acetylneuraminyl)-D-galactosyl-D-glucosylceramide + H2O <=> GM3 + N-Acetyl-D-galactosamine (R04586, EC 3.2.1.52). Catalysed by hexosaminidase: GTQ55_12555.
- GA2 => Lactosylceramide. GA2 + H2O <=> Lactosylceramide + N-Acetyl-D-galactosamine (R03492, EC 3.2.1.52). Catalysed by hexosaminidase: GTQ55_12555.

## Compounds on the reference map, across all species
L-Serine; Palmitoyl-CoA; N-Acylsphingosine; Sphingosine; Ethanolamine phosphate; Sphingomyelin; Sphinganine; Sphinganine 1-phosphate; Glucosylceramide; Lactosylceramide; Psychosine; Galactosylceramide; 3-Dehydrosphinganine; Ceramide 1-phosphate; D-Glucosylsphingosine; Globoside; Lactosylceramide sulfate; Sphingosyl-phosphocholine; GM3; alpha-D-Galactosyl-(1->4)-beta-D-galactosyl-(1->4)-beta-D-glucosyl-(1<->1)-ceramide; N-Acetyl-D-galactosaminyl-(N-acetylneuraminyl)-D-galactosyl-D-glucosylceramide; D-Galactosyl-N-acetyl-D-galactosaminyl-(N-acetylneuraminyl)-D-galactosyl-D-glucosylceramide; Ceramide 2-aminoethylphosphonate; Ceramide phosphoethanolamine; Sphingosine 1-phosphate; Sulfatide; Digalactosylceramide; Digalactosylceramide sulfate; GM4; GA2; GA1; Dihydroceramide; Phytosphingosine; Phytoceramide; Gangliotriaosylceramide-II3 sulfate; Oxidized ceramide

Name of this pathway: Sphingolipid metabolism - Microbulbifer hydrolyticus
KEGG pathway mhyd00600
Class: Metabolism > Lipid metabolism

## Related pathways
- Glycine, serine and threonine metabolism
